Fatty acid synthesis in Pseudomonas oleovorans MOIL14HWK12 (part 2 of 2)
Subsystem of AGORA2 Pseudomonas oleovorans MOIL14HWK12, a genome-scale metabolic model of Pseudomonas oleovorans MOIL14HWK12, version 2.01. It holds 137 reactions and 32 genes.
Reactions are grouped by the subsystem they have in other AGORA2 strains.

69. 12-methyl-3-oxo-tetra-decanoyl-ACPNADP+ oxidoreductase (3OAR12M14), EC 1.1.1.100
   12-methyl-3-oxo-tetra-decanoyl-ACP + H+ + NADPH ⇌ 12-methyl-3-hydroxy-tetra-decanoyl-ACP + NADP+  (cytoplasm)
   Genes: g.206609.CDS.1651 or g.206609.CDS.703 or g.206609.CDS.3392 or g.206609.CDS.1440 or g.206609.CDS.1956 or g.206609.CDS.3174 or g.206609.CDS.683 or g.206609.CDS.780 or g.206609.CDS.1684 or g.206609.CDS.3943 or g.206609.CDS.4165 or g.206609.CDS.1785 or g.206609.CDS.1589 or g.206609.CDS.3104 or g.206609.CDS.2127 or g.206609.CDS.399

70. 12-methyl-3-hydroxy-tetra-decanoyl-ACP hydro-lyase (3HAD12M14), EC 4.2.1.59
   12-methyl-3-hydroxy-tetra-decanoyl-ACP → 12-methyl-trans-tetra-dec-2-enoyl-ACP + H2O  (cytoplasm)
   Genes: g.206609.CDS.2483

71. 12-methyl-trans-tetra-dec-2-enoyl-ACPNAD+ oxidoreductase (A-specific) (EAR12M14x), EC 1.3.1.9
   12-methyl-trans-tetra-dec-2-enoyl-ACP + H+ + NADH → 12-methyl-tetra-decanoyl-ACP + NAD+  (cytoplasm)
   Genes: g.206609.CDS.1409

72. 12-methyl-tetra-decanoyl-ACPmalonyl-[acyl-carrier-protein] C-acyltransferase (decarboxylating) (3OAS12M14), EC 2.3.1.41
   12-methyl-tetra-decanoyl-ACP + H+ + Malonyl-[acyl-carrier protein] → 14-methyl-3-oxo-hexa-decanoyl-ACP + acyl carrier protein + CO2  (cytoplasm)
   Genes: (g.206609.CDS.583 or g.206609.CDS.164) and g.206609.CDS.2803

73. 14-methyl-3-oxo-hexa-decanoyl-ACPNADP+ oxidoreductase (3OAR14M16), EC 1.1.1.100
   14-methyl-3-oxo-hexa-decanoyl-ACP + H+ + NADPH ⇌ 14-methyl-3-hydroxy-hexa-decanoyl-ACP + NADP+  (cytoplasm)
   Genes: g.206609.CDS.1589 or g.206609.CDS.1785 or g.206609.CDS.4165 or g.206609.CDS.1684 or g.206609.CDS.3943 or g.206609.CDS.3104 or g.206609.CDS.2127 or g.206609.CDS.399 or g.206609.CDS.1651 or g.206609.CDS.703 or g.206609.CDS.3392 or g.206609.CDS.1956 or g.206609.CDS.1440 or g.206609.CDS.3174 or g.206609.CDS.683 or g.206609.CDS.780

74. 14-methyl-3-hydroxy-hexa-decanoyl-ACP hydro-lyase (3HAD14M16), EC 4.2.1.59
   14-methyl-3-hydroxy-hexa-decanoyl-ACP → 14-methyl-trans-hexa-dec-2-enoyl-ACP + H2O  (cytoplasm)
   Genes: g.206609.CDS.2483

75. 14-methyl-trans-hexa-dec-2-enoyl-ACPNAD+ oxidoreductase (A-specific) (EAR14M16x), EC 1.3.1.9
   14-methyl-trans-hexa-dec-2-enoyl-ACP + H+ + NADH → 14-methyl-hexa-decanoyl-ACP + NAD+  (cytoplasm)
   Genes: g.206609.CDS.1409

76. enoyl-[acyl-carrier-protein] reductase (NADH) (n-C12:1) (EAR121x), EC 1.3.1.9
   H+ + NADH + trans-3-cis-5-dodecenoyl-[acyl-carrier protein] → cis-dodec-5-enoyl-[acyl-carrier protein] (n-C12:1) + NAD+  (cytoplasm)

77. 3-oxoacyl-[acyl-carrier-protein] synthase (n-C14:1) (3OAS141), EC 2.3.1.41
   cis-dodec-5-enoyl-[acyl-carrier protein] (n-C12:1) + H+ + Malonyl-[acyl-carrier protein] → 3-oxo-cis-myristol-7-eoyl-[acyl-carrier protein] + acyl carrier protein + CO2  (cytoplasm)

78. 3-hydroxyacyl-CoA dehydratase (3-hydroxyisobutyryl-CoA) (ECOAH12), EC 4.2.1.17
   2-Methylprop-2-enoyl-CoA + H2O → (S)-3-Hydroxyisobutyryl-CoA  (cytoplasm)
   Genes: g.206609.CDS.4447 or g.206609.CDS.90

79. 2-Methylprop-2-enoyl-CoA (2-Methylbut-2-enoyl-CoA) (ECOAH9), EC 4.2.1.17
   2-methylcrotonoyl-CoA(4-) + H2O ⇌ (2S,3S)-3-hydroxy-2-methylbutanoyl-CoA(4-)  (cytoplasm)
   Genes: g.206609.CDS.4447 or g.206609.CDS.90

80. 3-hydroxyacyl-CoA dehydrogenase (2-Methylacetoacetyl-CoA) (HACD9), EC 1.1.1.35
   (2S,3S)-3-hydroxy-2-methylbutanoyl-CoA(4-) + NAD+ ⇌ 2-methylacetoacetyl-CoA(4-) + H+ + NADH  (cytoplasm)
   Genes: (unknown gene and (g.206609.CDS.2581 or g.206609.CDS.90 or g.206609.CDS.4146 or g.206609.CDS.1689)) or g.206609.CDS.2581 or g.206609.CDS.4146 or g.206609.CDS.90 or g.206609.CDS.1689

81. fatty-acid--CoA ligase (tetradecanoate) (FACOAL140)
   ATP + CoA + tetradecanoate (n-C14:0) ⇌ AMP + Diphosphate + Tetradecanoyl-CoA (n-C14:0CoA)  (cytoplasm)
   Genes: g.206609.CDS.4194 or g.206609.CDS.376 or g.206609.CDS.1529 or g.206609.CDS.958

82. C160 Fatty Acid Activation (FACOAL160i), EC 6.2.1.3
   ATP + CoA + Hexadecanoate (n-C16:0) → AMP + Palmitoyl-CoA (n-C16:0CoA) + Diphosphate  (cytoplasm)
   Genes: g.206609.CDS.958 or g.206609.CDS.1529 or g.206609.CDS.376 or g.206609.CDS.4194

83. Fatty-Acid- Coenzyme A Ligase (Hexadecenoate) (FACOAL161)
   ATP + CoA + Hexadecenoate (n-C16:1) ⇌ AMP + Hexadecenoyl-CoA (n-C16:1CoA) + Diphosphate  (cytoplasm)
   Genes: g.206609.CDS.1529 or g.206609.CDS.376 or g.206609.CDS.4194 or g.206609.CDS.958

84. C180 Fatty Acid Activation (FACOAL180i), EC 6.2.1.3
   ATP + CoA + octadecanoate (n-C18:0) → AMP + Diphosphate + Stearoyl-CoA (n-C18:0CoA)  (cytoplasm)
   Genes: g.206609.CDS.4194 or g.206609.CDS.376 or g.206609.CDS.1529 or g.206609.CDS.958

85. C181 Fatty Acid Activation (FACOAL181i), EC 6.2.1.3
   ATP + CoA + octadecenoate (n-C18:1) → AMP + Octadecenoyl-CoA (n-C18:1CoA) + Diphosphate  (cytoplasm)
   Genes: g.206609.CDS.376 or g.206609.CDS.4194 or g.206609.CDS.1529 or g.206609.CDS.958

86. fatty-acid--CoA ligase (ANTEISO15) (FACOALAI15), EC 6.2.1.3
   ATP + CoA + Fatty acid (Anteiso-C15:0) ⇌ fa4coa,Anteiso-C15:0 CoA Anteisopentadecanoyl-CoA + AMP + Diphosphate  (cytoplasm)
   Genes: g.206609.CDS.4194 or g.206609.CDS.376 or g.206609.CDS.1529 or g.206609.CDS.958

87. fatty-acid--CoA ligase (ANTEISO17) (FACOALAI17), EC 6.2.1.3
   ATP + CoA + Fatty acid (Anteiso-C17:0) ⇌ fa12coa,Anteiso-C17:0 CoA Anteisoheptadecanoyl-CoA + AMP + Diphosphate  (cytoplasm)
   Genes: g.206609.CDS.376 or g.206609.CDS.4194 or g.206609.CDS.1529 or g.206609.CDS.958

88. fatty-acid--CoA ligase (ISO14) (FACOALI14), EC 6.2.1.3
   ATP + CoA + Fatty acid (Iso-C14:0) ⇌ AMP + fa1coa,Iso-C14:0 CoA Isotetradecanoyl-CoA + Diphosphate  (cytoplasm)
   Genes: g.206609.CDS.1529 or g.206609.CDS.4194 or g.206609.CDS.376 or g.206609.CDS.958

89. fatty-acid--CoA ligase (ISO15) (FACOALI15), EC 6.2.1.3
   ATP + CoA + Fatty acid (Iso-C15:0) ⇌ AMP + fa3coa,Iso-C15:0 CoA Isopentadecanoyl-CoA + Diphosphate  (cytoplasm)
   Genes: g.206609.CDS.4194 or g.206609.CDS.376 or g.206609.CDS.1529 or g.206609.CDS.958

90. fatty-acid--CoA ligase (ISO16) (FACOALI16), EC 6.2.1.3
   ATP + CoA + Fatty acid (iso-C16:0) ⇌ AMP + fa6coa,Iso-C16:0 CoA Isohexadecanoyl-CoA + Diphosphate  (cytoplasm)
   Genes: g.206609.CDS.1529 or g.206609.CDS.4194 or g.206609.CDS.376 or g.206609.CDS.958

91. fatty-acid--CoA ligase (ISO17) (FACOALI17), EC 6.2.1.3
   ATP + CoA + Fatty acid (Iso-C17:0) ⇌ AMP + fa11coa, Iso-C17:0 CoA Isoheptadecanoyl-CoA + Diphosphate  (cytoplasm)
   Genes: g.206609.CDS.958 or g.206609.CDS.376 or g.206609.CDS.4194 or g.206609.CDS.1529

92. 3-hydroxyacyl-CoA dehydrogenase (acetoacetyl-CoA) (HACD1), EC 1.1.1.35
   Acetoacetyl-CoA + H+ + NADH ⇌ (S)-3-hydroxybutanoyl-CoA(4-) + NAD+  (cytoplasm)
   Genes: ((g.206609.CDS.1689 or g.206609.CDS.90 or g.206609.CDS.4146 or g.206609.CDS.2581) and unknown gene) or g.206609.CDS.2581 or g.206609.CDS.4146 or g.206609.CDS.90 or g.206609.CDS.1689

93. 3-hydroxyacyl-CoA dehydratase (3-hydroxybutanoyl-CoA) (ECOAH1), EC 4.2.1.17
   (S)-3-hydroxybutanoyl-CoA(4-) ⇌ crotonoyl-CoA(4-) + H2O  (cytoplasm)
   Genes: g.206609.CDS.90 or g.206609.CDS.4447

94. 3-hydroxyacyl-CoA dehydrogenase (3-oxohexanoyl-CoA) (HACD2), EC 1.1.1.35
   3-Oxohexanoyl-CoA + H+ + NADH ⇌ (S)-3-Hydroxyhexanoyl-CoA + NAD+  (cytoplasm)
   Genes: ((g.206609.CDS.2581 or g.206609.CDS.4146 or g.206609.CDS.90 or g.206609.CDS.1689) and unknown gene) or g.206609.CDS.1689 or g.206609.CDS.4146 or g.206609.CDS.90 or g.206609.CDS.2581

95. 3-hydroxyacyl-CoA dehydrogenase (3-oxooctanoyl-CoA) (HACD3), EC 1.1.1.35
   3-Oxooctanoyl-CoA + H+ + NADH ⇌ (S)-3-Hydroxyoctanoyl-CoA + NAD+  (cytoplasm)
   Genes: ((g.206609.CDS.1689 or g.206609.CDS.2581 or g.206609.CDS.90 or g.206609.CDS.4146) and unknown gene) or g.206609.CDS.2581 or g.206609.CDS.4146 or g.206609.CDS.90 or g.206609.CDS.1689

96. 3-hydroxyacyl-CoA dehydratase (3-hydroxyoctanoyl-CoA) (ECOAH3), EC 4.2.1.17
   (S)-3-Hydroxyoctanoyl-CoA ⇌ H2O + trans-Oct-2-enoyl-CoA  (cytoplasm)
   Genes: g.206609.CDS.4447 or g.206609.CDS.90

97. 3-hydroxyacyl-CoA dehydrogenase (3-oxodecanoyl-CoA) (HACD4), EC 1.1.1.35
   3-Oxodecanoyl-CoA + H+ + NADH ⇌ (S)-3-Hydroxydecanoyl-CoA + NAD+  (cytoplasm)
   Genes: ((g.206609.CDS.90 or g.206609.CDS.4146 or g.206609.CDS.2581 or g.206609.CDS.1689) and unknown gene) or g.206609.CDS.1689 or g.206609.CDS.4146 or g.206609.CDS.90 or g.206609.CDS.2581

98. 3-hydroxyacyl-CoA dehydratase (3-hydroxydecanoyl-CoA) (ECOAH4), EC 4.2.1.17
   (S)-3-Hydroxydecanoyl-CoA ⇌ trans-Dec-2-enoyl-CoA + H2O  (cytoplasm)
   Genes: g.206609.CDS.90 or g.206609.CDS.4447

99. 3-hydroxyacyl-CoA dehydrogenase (3-oxododecanoyl-CoA) (HACD5), EC 1.1.1.35
   3-Oxododecanoyl-CoA + H+ + NADH ⇌ (S)-3-Hydroxydodecanoyl-CoA + NAD+  (cytoplasm)
   Genes: ((g.206609.CDS.1689 or g.206609.CDS.2581 or g.206609.CDS.90 or g.206609.CDS.4146) and unknown gene) or g.206609.CDS.1689 or g.206609.CDS.4146 or g.206609.CDS.90 or g.206609.CDS.2581

100. 3-hydroxyacyl-CoA dehydratase (3-hydroxydodecanoyl-CoA) (ECOAH5), EC 4.2.1.17
   (S)-3-Hydroxydodecanoyl-CoA ⇌ trans-Dodec-2-enoyl-CoA + H2O  (cytoplasm)
   Genes: g.206609.CDS.90 or g.206609.CDS.4447

101. 3-hydroxyacyl-CoA dehydrogenase (3-oxotetradecanoyl-CoA) (HACD6), EC 1.1.1.35
   3-Oxotetradecanoyl-CoA + H+ + NADH ⇌ (S)-3-Hydroxytetradecanoyl-CoA + NAD+  (cytoplasm)
   Genes: ((g.206609.CDS.4146 or g.206609.CDS.90 or g.206609.CDS.2581 or g.206609.CDS.1689) and unknown gene) or g.206609.CDS.1689 or g.206609.CDS.2581 or g.206609.CDS.90 or g.206609.CDS.4146

102. 3-hydroxyacyl-CoA dehydratase (3-hydroxytetradecanoyl-CoA) (ECOAH6), EC 4.2.1.17
   (S)-3-Hydroxytetradecanoyl-CoA ⇌ H2O + trans-Tetradec-2-enoyl-CoA  (cytoplasm)
   Genes: g.206609.CDS.4447 or g.206609.CDS.90

103. 3-hydroxyacyl-CoA dehydrogenase (3-oxohexadecanoyl-CoA) (HACD7), EC 1.1.1.35
   3-oxopalmitoyl-CoA(4-) + H+ + NADH ⇌ (S)-3-Hydroxyhexadecanoyl-CoA + NAD+  (cytoplasm)
   Genes: ((g.206609.CDS.1689 or g.206609.CDS.4146 or g.206609.CDS.90 or g.206609.CDS.2581) and unknown gene) or g.206609.CDS.2581 or g.206609.CDS.90 or g.206609.CDS.4146 or g.206609.CDS.1689

104. 3-hydroxyacyl-CoA dehydratase (3-hydroxyhexadecanoyl-CoA) (ECOAH7), EC 4.2.1.17
   (S)-3-Hydroxyhexadecanoyl-CoA ⇌ H2O + trans-Hexadec-2-enoyl-CoA  (cytoplasm)
   Genes: g.206609.CDS.4447 or g.206609.CDS.90

105. 3-hydroxyadipyl-CoA dehydrogenase (NADH) (HADPCOADH3), EC 1.1.1.35
   (3S)-3-Hydroxyadipyl-CoA + NAD+ → H+ + NADH + 3-Oxoadipyl-CoA  (cytoplasm)
   Genes: ((g.206609.CDS.1689 or g.206609.CDS.2581 or g.206609.CDS.90 or g.206609.CDS.4146) and unknown gene) or g.206609.CDS.1689 or g.206609.CDS.4146 or g.206609.CDS.90 or g.206609.CDS.2581

106. beta-ketoacyl-ACP synthase (KAS14), EC 2.3.1.41
   Acetyl-ACP + H+ + Malonyl-[acyl-carrier protein] → acyl carrier protein + Acetoacetyl-ACP + CO2  (cytoplasm)
   Genes: ((g.206609.CDS.583 or g.206609.CDS.164) and g.206609.CDS.2803) or g.206609.CDS.300

107. 3-oxoacyl-[acyl-carrier-protein] reductase (n-C4:0) (3OAR40), EC 1.1.1.100
   Acetoacetyl-ACP + H+ + NADPH ⇌ (3R)-3-Hydroxyacyl-[acyl-carrier protein] + NADP+  (cytoplasm)
   Genes: g.206609.CDS.2127 or g.206609.CDS.399 or g.206609.CDS.3943 or g.206609.CDS.1684 or g.206609.CDS.1785 or g.206609.CDS.4165 or g.206609.CDS.1589 or g.206609.CDS.3104 or g.206609.CDS.1956 or g.206609.CDS.1440 or g.206609.CDS.3392 or g.206609.CDS.780 or g.206609.CDS.683 or g.206609.CDS.3174 or g.206609.CDS.1651 or g.206609.CDS.703

108. 3-hydroxyacyl-[acyl-carrier-protein] dehydratase (n-C4:0) (3HAD40), EC 4.2.1.59
   (3R)-3-Hydroxyacyl-[acyl-carrier protein] → But-2-enoyl-[acyl-carrier protein] + H2O  (cytoplasm)
   Genes: g.206609.CDS.219 or g.206609.CDS.2483

109. enoyl-[acyl-carrier-protein] reductase (NADH) (n-C4:0) (EAR40x), EC 1.3.1.9
   But-2-enoyl-[acyl-carrier protein] + H+ + NADH → Butyryl-ACP (n-C4:0ACP) + NAD+  (cytoplasm)
   Genes: g.206609.CDS.1409

110. 3-oxoacyl-[acyl-carrier-protein] synthase (n-C6:0) (3OAS60), EC 2.3.1.41
   Butyryl-ACP (n-C4:0ACP) + H+ + Malonyl-[acyl-carrier protein] → 3-Oxohexanoyl-[acyl-carrier protein] + acyl carrier protein + CO2  (cytoplasm)
   Genes: ((g.206609.CDS.164 or g.206609.CDS.583) and g.206609.CDS.2803) or g.206609.CDS.300

111. 3-oxoacyl-[acyl-carrier-protein] reductase (n-C6:0) (3OAR60), EC 1.1.1.100
   3-Oxohexanoyl-[acyl-carrier protein] + H+ + NADPH ⇌ (R)-3-Hydroxyhexanoyl-[acyl-carrier protein] + NADP+  (cytoplasm)
   Genes: g.206609.CDS.2127 or g.206609.CDS.399 or g.206609.CDS.4165 or g.206609.CDS.1785 or g.206609.CDS.1589 or g.206609.CDS.1684 or g.206609.CDS.3943 or g.206609.CDS.3104 or g.206609.CDS.1956 or g.206609.CDS.1440 or g.206609.CDS.3392 or g.206609.CDS.780 or g.206609.CDS.683 or g.206609.CDS.3174 or g.206609.CDS.1651 or g.206609.CDS.703

112. 3-hydroxyacyl-[acyl-carrier-protein] dehydratase (n-C6:0) (3HAD60), EC 4.2.1.59
   (R)-3-Hydroxyhexanoyl-[acyl-carrier protein] → H2O + trans-Hex-2-enoyl-[acyl-carrier protein]  (cytoplasm)
   Genes: g.206609.CDS.219 or g.206609.CDS.2483

113. enoyl-[acyl-carrier-protein] reductase (NADH) (n-C6:0) (EAR60x), EC 1.3.1.9
   H+ + NADH + trans-Hex-2-enoyl-[acyl-carrier protein] → Hexanoyl-ACP (n-C6:0ACP) + NAD+  (cytoplasm)
   Genes: g.206609.CDS.1409

114. 3-oxoacyl-[acyl-carrier-protein] synthase (n-C8:0) (3OAS80), EC 2.3.1.41
   H+ + Hexanoyl-ACP (n-C6:0ACP) + Malonyl-[acyl-carrier protein] → 3-Oxooctanoyl-[acyl-carrier protein] + acyl carrier protein + CO2  (cytoplasm)
   Genes: (g.206609.CDS.2803 and (g.206609.CDS.583 or g.206609.CDS.164)) or g.206609.CDS.300

115. 3-oxoacyl-[acyl-carrier-protein] reductase (n-C8:0) (3OAR80), EC 1.1.1.100
   3-Oxooctanoyl-[acyl-carrier protein] + H+ + NADPH ⇌ (R)-3-Hydroxyoctanoyl-[acyl-carrier protein] + NADP+  (cytoplasm)
   Genes: g.206609.CDS.2127 or g.206609.CDS.399 or g.206609.CDS.4165 or g.206609.CDS.1785 or g.206609.CDS.1589 or g.206609.CDS.1684 or g.206609.CDS.3943 or g.206609.CDS.3104 or g.206609.CDS.1956 or g.206609.CDS.1440 or g.206609.CDS.3392 or g.206609.CDS.683 or g.206609.CDS.780 or g.206609.CDS.3174 or g.206609.CDS.1651 or g.206609.CDS.703

116. 3-hydroxyacyl-[acyl-carrier-protein] dehydratase (n-C8:0) (3HAD80), EC 4.2.1.59
   (R)-3-Hydroxyoctanoyl-[acyl-carrier protein] → H2O + trans-Oct-2-enoyl-[acyl-carrier protein]  (cytoplasm)
   Genes: g.206609.CDS.219 or g.206609.CDS.2483

117. enoyl-[acyl-carrier-protein] reductase (NADH) (n-C8:0) (EAR80x), EC 1.3.1.9
   H+ + NADH + trans-Oct-2-enoyl-[acyl-carrier protein] → NAD+ + Octanoyl-ACP (n-C8:0ACP)  (cytoplasm)
   Genes: g.206609.CDS.1409

118. 3-oxoacyl-[acyl-carrier-protein] synthase (n-C10:0) (3OAS100), EC 2.3.1.41
   H+ + Malonyl-[acyl-carrier protein] + Octanoyl-ACP (n-C8:0ACP) → 3-Oxodecanoyl-[acyl-carrier protein] + acyl carrier protein + CO2  (cytoplasm)
   Genes: ((g.206609.CDS.583 or g.206609.CDS.164) and g.206609.CDS.2803) or g.206609.CDS.300

119. 3-oxoacyl-[acyl-carrier-protein] reductase (n-C10:0) (3OAR100), EC 1.1.1.100
   3-Oxodecanoyl-[acyl-carrier protein] + H+ + NADPH ⇌ (R)-3-Hydroxydecanoyl-[acyl-carrier protein] + NADP+  (cytoplasm)
   Genes: g.206609.CDS.1651 or g.206609.CDS.703 or g.206609.CDS.3392 or g.206609.CDS.1440 or g.206609.CDS.1956 or g.206609.CDS.3174 or g.206609.CDS.683 or g.206609.CDS.780 or g.206609.CDS.1684 or g.206609.CDS.3943 or g.206609.CDS.1785 or g.206609.CDS.4165 or g.206609.CDS.1589 or g.206609.CDS.3104 or g.206609.CDS.2127 or g.206609.CDS.399

120. 3-hydroxyacyl-[acyl-carrier-protein] dehydratase (n-C10:0) (3HAD100), EC 4.2.1.59
   (R)-3-Hydroxydecanoyl-[acyl-carrier protein] → H2O + trans-Dec-2-enoyl-[acyl-carrier protein]  (cytoplasm)
   Genes: g.206609.CDS.219 or g.206609.CDS.2483 or g.206609.CDS.219

121. enoyl-[acyl-carrier-protein] reductase (NADH) (n-C10:0) (EAR100x), EC 1.3.1.9
   H+ + NADH + trans-Dec-2-enoyl-[acyl-carrier protein] → Decanoyl-ACP (n-C10:0ACP) + NAD+  (cytoplasm)
   Genes: g.206609.CDS.1409

122. 3-oxoacyl-[acyl-carrier-protein] synthase (n-C12:0) (3OAS120), EC 2.3.1.41
   Decanoyl-ACP (n-C10:0ACP) + H+ + Malonyl-[acyl-carrier protein] → 3-Oxododecanoyl-[acyl-carrier protein] + acyl carrier protein + CO2  (cytoplasm)
   Genes: (g.206609.CDS.2803 and (g.206609.CDS.583 or g.206609.CDS.164)) or g.206609.CDS.300

123. 3-oxoacyl-[acyl-carrier-protein] reductase (n-C12:0) (3OAR120), EC 1.1.1.100
   3-Oxododecanoyl-[acyl-carrier protein] + H+ + NADPH ⇌ (R)-3-Hydroxydodecanoyl-[acyl-carrier protein] + NADP+  (cytoplasm)
   Genes: g.206609.CDS.399 or g.206609.CDS.2127 or g.206609.CDS.3104 or g.206609.CDS.4165 or g.206609.CDS.1785 or g.206609.CDS.1589 or g.206609.CDS.1684 or g.206609.CDS.3943 or g.206609.CDS.3174 or g.206609.CDS.683 or g.206609.CDS.780 or g.206609.CDS.3392 or g.206609.CDS.1440 or g.206609.CDS.1956 or g.206609.CDS.703 or g.206609.CDS.1651

124. 3-hydroxyacyl-[acyl-carrier-protein] dehydratase (n-C12:0) (3HAD120), EC 4.2.1.59
   (R)-3-Hydroxydodecanoyl-[acyl-carrier protein] → H2O + trans-Dodec-2-enoyl-[acyl-carrier protein]  (cytoplasm)
   Genes: g.206609.CDS.219 or g.206609.CDS.2483 or g.206609.CDS.219

125. enoyl-[acyl-carrier-protein] reductase (NADH) (n-C12:0) (EAR120x), EC 1.3.1.9
   H+ + NADH + trans-Dodec-2-enoyl-[acyl-carrier protein] → Dodecanoyl-ACP (n-C12:0ACP) + NAD+  (cytoplasm)
   Genes: g.206609.CDS.1409

126. 3-oxoacyl-[acyl-carrier-protein] synthase (n-C14:0) (3OAS140), EC 2.3.1.41
   Dodecanoyl-ACP (n-C12:0ACP) + H+ + Malonyl-[acyl-carrier protein] → 3-Oxotetradecanoyl-[acyl-carrier protein] + acyl carrier protein + CO2  (cytoplasm)
   Genes: (g.206609.CDS.2803 and (g.206609.CDS.583 or g.206609.CDS.164)) or g.206609.CDS.300

127. 3-oxoacyl-[acyl-carrier-protein] reductase (n-C14:0) (3OAR140), EC 1.1.1.100
   3-Oxotetradecanoyl-[acyl-carrier protein] + H+ + NADPH ⇌ (R)-3-Hydroxytetradecanoyl-[acyl-carrier protein] + NADP+  (cytoplasm)
   Genes: g.206609.CDS.703 or g.206609.CDS.1651 or g.206609.CDS.3174 or g.206609.CDS.780 or g.206609.CDS.683 or g.206609.CDS.3392 or g.206609.CDS.1440 or g.206609.CDS.1956 or g.206609.CDS.3104 or g.206609.CDS.1684 or g.206609.CDS.3943 or g.206609.CDS.1785 or g.206609.CDS.1589 or g.206609.CDS.4165 or g.206609.CDS.399 or g.206609.CDS.2127

128. 3-hydroxyacyl-[acyl-carrier-protein] dehydratase (n-C14:0) (3HAD140), EC 4.2.1.59
   (R)-3-Hydroxytetradecanoyl-[acyl-carrier protein] → H2O + trans-Tetradec-2-enoyl-[acyl-carrier protein]  (cytoplasm)
   Genes: g.206609.CDS.219 or g.206609.CDS.2483

129. enoyl-[acyl-carrier-protein] reductase (NADH) (n-C14:0) (EAR140x), EC 1.3.1.9
   H+ + NADH + trans-Tetradec-2-enoyl-[acyl-carrier protein] → Myristoyl-ACP (n-C14:0ACP) + NAD+  (cytoplasm)
   Genes: g.206609.CDS.1409

130. 3-oxoacyl-[acyl-carrier-protein] synthase (n-C16:0) (3OAS160), EC 2.3.1.41
   H+ + Malonyl-[acyl-carrier protein] + Myristoyl-ACP (n-C14:0ACP) → 3-Oxohexadecanoyl-[acyl-carrier protein] + acyl carrier protein + CO2  (cytoplasm)
   Genes: ((g.206609.CDS.583 or g.206609.CDS.164) and g.206609.CDS.2803) or g.206609.CDS.300

131. 3-oxoacyl-[acyl-carrier-protein] reductase (n-C16:0) (3OAR160), EC 1.1.1.100
   3-Oxohexadecanoyl-[acyl-carrier protein] + H+ + NADPH ⇌ R-3-hydroxypalmitoyl-[acyl-carrier protein] + NADP+  (cytoplasm)
   Genes: g.206609.CDS.3104 or g.206609.CDS.1684 or g.206609.CDS.3943 or g.206609.CDS.1785 or g.206609.CDS.4165 or g.206609.CDS.1589 or g.206609.CDS.399 or g.206609.CDS.2127 or g.206609.CDS.703 or g.206609.CDS.1651 or g.206609.CDS.683 or g.206609.CDS.780 or g.206609.CDS.3174 or g.206609.CDS.1956 or g.206609.CDS.1440 or g.206609.CDS.3392

132. 3-hydroxyacyl-[acyl-carrier-protein] dehydratase (n-C16:0) (3HAD160), EC 4.2.1.59
   R-3-hydroxypalmitoyl-[acyl-carrier protein] → H2O + trans-Hexadec-2-enoyl-[acyl-carrier protein]  (cytoplasm)
   Genes: g.206609.CDS.219 or g.206609.CDS.2483

133. enoyl-[acyl-carrier-protein] reductase (NADH) (n-C16:0) (EAR160x), EC 1.3.1.9
   H+ + NADH + trans-Hexadec-2-enoyl-[acyl-carrier protein] → NAD+ + Palmitoyl-ACP (n-C16:0ACP)  (cytoplasm)
   Genes: g.206609.CDS.1409

134. 3-oxoacyl-[acyl-carrier-protein] synthase (n-C18:0) (3OAS180), EC 2.3.1.41
   H+ + Malonyl-[acyl-carrier protein] + Palmitoyl-ACP (n-C16:0ACP) → 3-Oxooctadecanoyl-[acyl-carrier protein] + acyl carrier protein + CO2  (cytoplasm)
   Genes: g.206609.CDS.2803 and (g.206609.CDS.583 or g.206609.CDS.164)

135. 3-oxoacyl-[acyl-carrier-protein] reductase (n-C18:0) (3OAR180), EC 1.1.1.100
   3-Oxooctadecanoyl-[acyl-carrier protein] + H+ + NADPH ⇌ (R)-3-Hydroxyoctadecanoyl-[acyl-carrier protein] + NADP+  (cytoplasm)
   Genes: g.206609.CDS.2127 or g.206609.CDS.399 or g.206609.CDS.1684 or g.206609.CDS.3943 or g.206609.CDS.1785 or g.206609.CDS.4165 or g.206609.CDS.1589 or g.206609.CDS.3104 or g.206609.CDS.3392 or g.206609.CDS.1440 or g.206609.CDS.1956 or g.206609.CDS.3174 or g.206609.CDS.683 or g.206609.CDS.780 or g.206609.CDS.1651 or g.206609.CDS.703

136. 3-hydroxyacyl-[acyl-carrier-protein] dehydratase (n-C18:0) (3HAD180), EC 4.2.1.59
   (R)-3-Hydroxyoctadecanoyl-[acyl-carrier protein] → H2O + trans-octadec-2-enoyl-[acyl-carrier protein]  (cytoplasm)
   Genes: g.206609.CDS.2483

137. enoyl-[acyl-carrier-protein] reductase (NADH) (n-C18:0) (EAR180x), EC 1.3.1.9
   H+ + NADH + trans-octadec-2-enoyl-[acyl-carrier protein] → NAD+ + Octadecanoyl-ACP (n-C18:0ACP)  (cytoplasm)
   Genes: g.206609.CDS.1409